MapMan bin: Secondary metabolism > phenolics > flavonoid biosynthesis > flavonols > flavonol synthase
Species: Amborella trichopoda
Database: MapMan bin assignment (PLAZA 5.0)
Identifier: 9.2.2.6.1
Parent bin: Secondary metabolism > phenolics > flavonoid biosynthesis > flavonols

Genes assigned to this bin (5):
- ATR0321G001
- ATR0661G511
- ATR1133G005
- ATR1133G016
- ATR1133G042
